One subsystem of EMBL GEMs Coraliomargarita akajimensis DSM 45221, a genome-scale metabolic model of Coraliomargarita akajimensis DSM 45221: 3 reactions and 2 genes.
The model file names no subsystems; reactions are grouped by the subsystem or pathway that their identifiers have in BiGG, VMH, KEGG or MetaCyc, so a group may be only a fragment of its pathway.

1. B-ketoacyl synthetase (octadecanoate), EC 2.3.1.41
   Acetyl-CoA + 23 H+ + 8 Malonyl-CoA + 16 Nicotinamide adenine dinucleotide phosphate - reduced => 8 CO2 + 9 Coenzyme A + 7 H2O + 16 Nicotinamide adenine dinucleotide phosphate + Octadecanoate (n-C18:0)  (cytosol)
   Genes: WP_013042747.1 and WP_013043059.1

2. B-ketoacyl synthetase (n-C18:1)
   Acetyl-CoA + 22 H+ + 8 Malonyl-CoA + 15 Nicotinamide adenine dinucleotide phosphate - reduced => 8 CO2 + 9 Coenzyme A + 7 H2O + 15 Nicotinamide adenine dinucleotide phosphate + Octadecenoate (n-C18:1)  (cytosol)
   Genes: WP_013042747.1 and WP_013043059.1

3. B-ketoacyl synthetase (n-C16:1)
   Acetyl-CoA + 19 H+ + 7 Malonyl-CoA + 13 Nicotinamide adenine dinucleotide phosphate - reduced => 7 CO2 + 8 Coenzyme A + 6 H2O + Hexadecenoate (n-C16:1) + 13 Nicotinamide adenine dinucleotide phosphate  (cytosol)
   Genes: WP_013042747.1 and WP_013043059.1

Genes: WP_013042747.1, WP_013043059.1

Subsystem: Fatty acid synthesis